Lipid metabolism > lipid degradation > glycerol metabolism
Panicum hallii, MapMan bin assignment (PLAZA 5.0)

Identifier: 5.7.4
Parent bin: Lipid metabolism > lipid degradation
Child terms with annotated genes: Lipid metabolism > lipid degradation > glycerol metabolism > glycerol-3-phosphatase (2); Lipid metabolism > lipid degradation > glycerol metabolism > glycerol kinase (1); Lipid metabolism > lipid degradation > glycerol metabolism > NAD-dependent glycerol-3-phosphate dehydrogenase (3); Lipid metabolism > lipid degradation > glycerol metabolism > FAD-dependent glycerol-3-phosphate dehydrogenase (1)

Lipid metabolism > lipid degradation > glycerol metabolism > glycerol-3-phosphatase (2):
Pahal.6G086500, Pahal.6G090200

Lipid metabolism > lipid degradation > glycerol metabolism > glycerol kinase (1):
- Pahal.7G314600

Lipid metabolism > lipid degradation > glycerol metabolism > NAD-dependent glycerol-3-phosphate dehydrogenase (3):
- Pahal.3G229500
- Pahal.5G024500
- Pahal.5G122900

Lipid metabolism > lipid degradation > glycerol metabolism > FAD-dependent glycerol-3-phosphate dehydrogenase (1):
- Pahal.7G047800
